Organism: Danio rerio

Ligands in cell-cell communication lists:
- csf1a: listed by CellChatDB; CSF signalling; secreted signaling; KEGG: mmu04060
- csf1b: listed by CellChatDB; CSF signalling; secreted signaling; KEGG: mmu04060

Receptor: si:zfos-1069f5.1